A KEGG organism pathway
Organism: Leisingera sp. NJS204 (Prokaryotes > Bacteria > Alphaproteobacteria > Leisingera)
Genes are placed on KEGG's reference pathway by orthology. The organism may not use every step.

[Reactions]
1D-myo-Inositol 3-phosphate => myo-Inositol. 1D-myo-Inositol 3-phosphate + H2O <=> myo-Inositol + Orthophosphate (R01187, EC 3.1.3.25). Catalysed by myo-inositol-1(or 4)-monophosphatase: ETW24_18845, ETW24_11865.
Inositol 1-phosphate => myo-Inositol. Inositol 1-phosphate + H2O <=> myo-Inositol + Orthophosphate (R01185, EC 3.1.3.25). Catalysed by myo-inositol-1(or 4)-monophosphatase: ETW24_18845, ETW24_11865.
3-Oxopropanoate => Acetyl-CoA. 3-Oxopropanoate + CoA + NAD+ <=> Acetyl-CoA + CO2 + NADH + H+ (R00705, EC 1.2.1.18, 1.2.1.27). Catalysed by malonate-semialdehyde dehydrogenase (acetylating) / methylmalonate-semialdehyde dehydrogenase: ETW24_10275.
3-Oxopropanoate => Acetyl-CoA. 3-Oxopropanoate + CoA + NADP+ <=> Acetyl-CoA + CO2 + NADPH + H+ (R00706, EC 1.2.1.18). Catalysed by malonate-semialdehyde dehydrogenase (acetylating) / methylmalonate-semialdehyde dehydrogenase: ETW24_10275.
Glycerone phosphate => D-Glyceraldehyde 3-phosphate. D-Glyceraldehyde 3-phosphate <=> Glycerone phosphate (R01015, EC 5.3.1.1). Catalysed by triosephosphate isomerase (TIM): ETW24_12300.
myo-Inositol 4-phosphate => myo-Inositol. myo-Inositol 4-phosphate + H2O <=> myo-Inositol + Orthophosphate (R01186, EC 3.1.3.25). Catalysed by myo-inositol-1(or 4)-monophosphatase: ETW24_18845, ETW24_11865.

Name of this pathway: Inositol phosphate metabolism - Leisingera sp. NJS204
KEGG pathway lej00562
Class: Metabolism > Carbohydrate metabolism
